Tyrosine metabolism in Brevibacillus massiliensis
Subsystem of EMBL GEMs Brevibacillus massiliensis, a genome-scale metabolic model of Brevibacillus massiliensis. It holds 6 reactions and 6 genes.
The model file names no subsystems; reactions are grouped by the subsystem or pathway that their identifiers have in BiGG, VMH, KEGG or MetaCyc, so a group may be only a fragment of its pathway.

reaction | equation | compartment | EC | gene rule | PMID
4 Hydroxyphenylpyruvateoxygen oxidoreductase | 3-(4-Hydroxyphenyl)pyruvate + O2 => CO2 + Homogentisate | cytosol | 1.13.11.27 | WP_019122205.1 | -
Homogentisateoxygen 1 2 oxidoreductase  decyclizing | O2 + Homogentisate => H+ + 4 Maleylacetoacetate | cytosol | 1.13.11.5 | - | -
Maleylacetoacetate isomerase | 4 Maleylacetoacetate => 4 Fumarylacetoacetate | cytosol | 5.2.1.2 | - | -
Fumarylacetoacetase | H2O + 4 Fumarylacetoacetate => Acetoacetate + Fumarate + H+ | cytosol | 3.7.1.2 | WP_019121475.1 | -
2-hydroxyhepta-2,4-diene-1,7-dioate isomerase | 2-Hydroxyhepta-2-4-dienedioate <=> 2-Oxohept-3-ene-1,7-dioate | cytosol | - | WP_019119727.1 or WP_019122008.1 or WP_019123374.1 | -
2-oxo-hept-3-ene-1,7-dioate hydratase | H2O + 2-Oxohept-3-ene-1,7-dioate => 2,4-Dihydroxyhept-2-enedioate | cytosol | 4.2.1.- | WP_019120972.1 | -

Genes: WP_019122205.1, WP_019121475.1, WP_019119727.1, WP_019122008.1, WP_019123374.1, WP_019120972.1